EMBL GEMs Rubellimicrobium mesophilum DSM 19309: Lipopolysaccharide Biosynthesis / Recycling
Organism: Rubellimicrobium mesophilum DSM 19309
15 reactions and 10 genes.
The model file names no subsystems; reactions are grouped by the subsystem or pathway that their identifiers have in BiGG, VMH, KEGG or MetaCyc, so a group may be only a fragment of its pathway.

1. 3-deoxy -D-manno-octulosonic -acid 8-phosphate synthase (KDOPS), EC 2.5.1.55
   D-Arabinose 5-phosphate + H2O + Phosphoenolpyruvate => 3-Deoxy-D-manno-octulosonate 8-phosphate + Phosphate  (cytosol)
   Genes: WP_051521320.1

2. 3-deoxy-manno-octulosonate-8-phosphatase (KDOPP), EC 3.1.3.45
   H2O + 3-Deoxy-D-manno-octulosonate 8-phosphate => 3-Deoxy-D-manno-2-octulosonate + Phosphate  (cytosol)

3. 3-deoxy-manno-octulosonate cytidylyltransferase (KDOCT2), EC 2.7.7.38
   CTP + 3-Deoxy-D-manno-2-octulosonate => CMP-3-deoxy-D-manno-octulosonate + Diphosphate  (cytosol)
   Genes: WP_037277645.1

4. 3-deoxy-D-manno-octulosonic acid transferase (MOAT), EC 2.4.99.12
   CMP-3-deoxy-D-manno-octulosonate + 2,3,2'3'-Tetrakis(beta-hydroxymyristoyl)-D-glucosaminyl-1,6-beta-D-glucosamine 1,4'-bisphosphate => CMP + H+ + KDO-lipid IV(A)  (cytosol)
   Genes: WP_037279980.1

5. 3-deoxy-D-manno-octulosonic acid transferase (MOAT2), EC 2.4.99.13
   CMP-3-deoxy-D-manno-octulosonate + KDO-lipid IV(A) => CMP + H+ + KDO(2)-lipid IV(A)  (cytosol)
   Genes: WP_037279980.1

6. Endotoxin Synthesis (lauroyl transferase) (EDTXS1), EC 2.3.1.241
   Dodecanoyl-ACP (n-C12:0ACP) + KDO(2)-lipid IV(A) => Acyl carrier protein + KDO(2)-lipid IV(A) with laurate  (cytosol)
   Genes: WP_037279534.1

7. UDP-N-acetylglucosamine acyltransferase (UAGAAT), EC 2.3.1.129
   (R)-3-Hydroxytetradecanoyl-[acyl-carrier protein] + UDP-N-acetyl-D-glucosamine <=> Acyl carrier protein + UDP-3-O-(3-hydroxytetradecanoyl)-N-acetylglucosamine  (cytosol)
   Genes: WP_037279482.1 or (WP_037279482.1 and WP_037279563.1)

8. UDP-3-O-acetylglucosamine deacetylase (UHGADA), EC 3.5.1.108
   H2O + UDP-3-O-(3-hydroxytetradecanoyl)-N-acetylglucosamine => Acetate + UDP-3-O-(3-hydroxytetradecanoyl)-D-glucosamine  (cytosol)

9. UDP-3-O-(3-hydroxymyristoyl)glucosamine acyltransferase (U23GAAT), EC 2.3.1.191
   (R)-3-Hydroxytetradecanoyl-[acyl-carrier protein] + UDP-3-O-(3-hydroxytetradecanoyl)-D-glucosamine => Acyl carrier protein + H+ + UDP-2,3-bis(3-hydroxytetradecanoyl)glucosamine  (cytosol)
   Genes: WP_037277112.1

10. Lipid A disaccaride synthase (LPADSS), EC 2.4.1.182
   2,3-Bis(3-hydroxytetradecanoyl)-beta-D-glucosaminyl 1-phosphate + UDP-2,3-bis(3-hydroxytetradecanoyl)glucosamine => H+ + Lipid A Disaccharide + UDP  (cytosol)

11. Tetraacyldisaccharide 4'kinase (TDSK), EC 2.7.1.130
   ATP + Lipid A Disaccharide => ADP + H+ + 2,3,2'3'-Tetrakis(beta-hydroxymyristoyl)-D-glucosaminyl-1,6-beta-D-glucosamine 1,4'-bisphosphate  (cytosol)
   Genes: WP_037280835.1

12. UDP-sugar hydrolase (USHD), EC 3.6.1.54
   H2O + UDP-2,3-bis(3-hydroxytetradecanoyl)glucosamine => 2 H+ + 2,3-Bis(3-hydroxytetradecanoyl)-beta-D-glucosaminyl 1-phosphate + UMP  (cytosol)

13. Endotoxin Synthesis (myristoyl transferase) (EDTXS2), EC 2.3.1.243
   KDO(2)-lipid IV(A) with laurate + Myristoyl-ACP (n-C14:0ACP) => Acyl carrier protein + KDO(2)-lipid (A)  (cytosol)

14. Lipid A transport via ABC system (periplasm) (LIPAabcpp)
   ATP [cytosol] + H2O [cytosol] + KDO(2)-lipid (A) [cytosol] => ADP [cytosol] + H+ [cytosol] + Phosphate [cytosol] + KDO(2)-lipid (A) [periplasm]
   Genes: WP_037278621.1 or WP_037279027.1

15. Lipid A transport via vector (periplasm to extracellular) (LIPAtex)
   KDO(2)-lipid (A) [periplasm] => KDO(2)-lipid (A) [extracellular space]

Genes: WP_037279534.1, WP_037277645.1, WP_051521320.1, WP_037278621.1, WP_037279027.1, WP_037279980.1, WP_037280835.1, WP_037277112.1, WP_037279482.1, WP_037279563.1